# Peptidoglycan biosynthesis - Nocardiopsis flavescens
KEGG pathway nfe00550
Organism: Nocardiopsis flavescens (Prokaryotes > Bacteria > Actinomycetota > Nocardiopsis)
The steps and any description are KEGG's general ones. This genome's genes are matched to them by orthology.
Only part of this genome's gene assignments is listed here.
Class: Metabolism > Glycan biosynthesis and metabolism

Reactions:
- Undecaprenyl-diphospho-N-acetylmuramoyl-(N-acetylglucosamine)-L-alanyl-gamma-D-glutamyl-L-lysyl-D-alanyl-D-alanine => Undecaprenyl-diphospho-N-acetylmuramoyl-(N-acetylglucosamine)-L-alanyl-D-isoglutaminyl-L-lysyl-D-alanyl-D-alanine. ATP + Undecaprenyl-diphospho-N-acetylmuramoyl-(N-acetylglucosamine)-L-alanyl-gamma-D-glutamyl-L-lysyl-D-alanyl-D-alanine + Ammonia <=> ADP + Orthophosphate + Undecaprenyl-diphospho-N-acetylmuramoyl-(N-acetylglucosamine)-L-alanyl-D-isoglutaminyl-L-lysyl-D-alanyl-D-alanine (R05030, EC 6.3.5.13). Catalysed by lipid II isoglutaminyl synthase (glutamine-hydrolysing): HUT17_03015; lipid II isoglutaminyl synthase (glutamine-hydrolysing): HUT17_03010.

Other genes on the map:
- HUT17_02580: D-alanyl-D-alanine carboxypeptidase family protein [K07260; EC 3.4.17.14]
- HUT17_04215: D-alanyl-D-alanine carboxypeptidase family protein [K07260; EC 3.4.17.14]
